Gluconeogenesis in Marixanthomonas ophiurae

Class: Carbohydrate biosynthesis. Proteins placed by automatic annotation (unreviewed entries).

Member: glucose-6-phosphate isomerase (EC 5.3.1.9). Genes: pgi (DZ858_12270, A0A3E1Q7B0)
  alpha-D-glucose 6-phosphate = beta-D-fructose 6-phosphate [RHEA:11816]
Member: triose-phosphate isomerase (EC 5.3.1.1). Genes: tpiA (DZ858_07765, A0A3E1QCW4)
  D-glyceraldehyde 3-phosphate = dihydroxyacetone phosphate [RHEA:18585]
Member: phosphoenolpyruvate carboxykinase (ATP) (EC 4.1.1.49). Genes: pckA (DZ858_04800, A0A3E1QB73)
  oxaloacetate + ATP = phosphoenolpyruvate + ADP + CO2 [RHEA:18617]
Member: pyruvate carboxylase (EC 6.4.1.1). Genes: DZ858_05725 (A0A3E1QBN2)
  hydrogencarbonate + pyruvate + ATP = oxaloacetate + ADP + phosphate + H(+) [RHEA:20844]
